Glycine biosynthesis in Geomonas limicola

Class: Amino-acid biosynthesis. Proteins placed by automatic annotation (unreviewed entries).

Sub-pathway: glycine from L-serine
Step 1 of 1: glycine hydroxymethyltransferase (EC 2.1.2.1). Genes: glyA (GMLC_41280, A0A6V8NI01)
  (6R)-5,10-methylene-5,6,7,8-tetrahydrofolate + glycine + H2O = (6S)-5,6,7,8-tetrahydrofolate + L-serine [RHEA:15481]
